Pentose phosphate pathway in Gordonibacter urolithinfaciens DSM 27213T

Genome GCF_900199375.1 (Actinomycetota); 4 of 8 orthologous groups present.

- Pgl, 6-phosphogluconolactonase (COG0363; EC 3.1.1.31): BN3560_RS02835 (WP_096226956.1, 246 aa)
- Rpe, Ribulose-5-phosphate 3-epimerase (COG0036; EC 5.1.3.1): BN3560_RS13155 (WP_096228400.1, 235 aa)
- RpiB, Ribose 5-phosphate isomerase B (COG0698; EC 5.3.1.6): BN3560_RS11030 (WP_096228084.1, 146 aa)
- TalB, Transaldolase (COG0176; EC 2.2.1.2): BN3560_RS11425 (WP_087191030.1, 220 aa)
Not found in this genome: Zwf (COG0364), Gnd (COG0362), RpiA (COG0120), TktA (COG0021)
